Organism: Spirodela polyrhiza
Source: SpirodelaCyc enzyme list, placed on PMN pathways by enzyme name (computationally predicted pathway/genome database)

Steps:
1. protoheme + 3 dioxygen + 6 reduced ferredoxin [iron-sulfur] cluster + 8 H+ => biliverdin-IX-α + Fe2+ + carbon monoxide + 6 oxidized ferredoxin [iron-sulfur] cluster + 3 H2O (EC 1.14.15.20)
   enzyme: heme oxygenase, encoded by SPIPO21G0001300, SPIPO15G0018700
2. biliverdin-IX-α + 2 reduced ferredoxin [iron-sulfur] cluster + 2 H+ => (3Z)-phytochromobilin + 2 oxidized ferredoxin [iron-sulfur] cluster (EC 1.3.7.4)
   enzyme: phytochromobilin:ferredoxin oxidoreductase, encoded by SPIPO22G0005900
3. (3Z)-phytochromobilin => (3E)-phytochromobilin (EC 5.2.1)
   no enzyme is linked to this step in the database

Genes (3): SPIPO21G0001300, SPIPO15G0018700, SPIPO22G0005900

Pathway name: phytochromobilin biosynthesis

Identifier: PWY-7170
Pathway class: Cofactor, Carrier, and Vitamin Biosynthesis
Linked pathways: protoheme -> heme b biosynthesis I (aerobic)
Evidence in the reference record: experimental
References: PMID 16428602

Summary (from the reference record of this pathway):
Phytochromes are photoreceptors that respond to red and far-red light in photosynthetic organisms. Phytochromes are dimeric proteins with each monomer covalently attached with a bilin chromophore [PMID 16387836, 20534495]. The plant bilin chromophore (3E)-phytochromobilin is synthesized from heme in the chloroplast. The assembly of phytochrome occurs in the cytoplasm. The committed step in phytochromobilin biosynthesis is catalyzed by heme oxygenase (HO). Although HOs with other regiospecificities were known from bacteria and insects, the Arabidopsis HOs were shown to only produce biliverdin (BV) IXalpha isomer from heme [PMID 19860740]. BV is subsequently reduced in plants to (3Z)- and (3E)-phytochromobilin [PMID 7744741]. It's not clear whether the isomerization of (3Z) to (3E)-phytochromobilin is enzyme catalyzed or spontaneous. Different BV reductases with unique double bond specificities found in different organisms divert BV to distinct end products, such as bilirubin in mammals, phycocyanobilin and phycoerythrobilin in cyanobacteria and red algae, and phytochromobilin in plants and green algae [PMID 11283349].
